Starch and sucrose metabolism in Streptomyces albus subsp albus NRRL B 1811
Subsystem of EMBL GEMs Streptomyces albus subsp albus NRRL B 1811, a genome-scale metabolic model of Streptomyces albus subsp albus NRRL B 1811. It holds 3 reactions and 3 genes.
The model file names no subsystems; reactions are grouped by the subsystem or pathway that their identifiers have in BiGG, VMH, KEGG or MetaCyc, so a group may be only a fragment of its pathway.

- H2O + Cellobiose -> 2 D-Glucose in the cytosol. Beta-glucosidase (EC 3.2.1.74), encoded by WP_031176265.1.
- H2O + Maltose -> 2 D-Glucose in the cytosol. Alpha glucosidase (EC 3.2.1.20), encoded by WP_041969203.1.
- Maltose + Phosphate -> D-Glucose + Beta D Glucose 1 phosphate in the cytosol. Maltose phosphorylase (EC 2.4.1.8), encoded by WP_016467989.1.